Organism: Chenopodium quinoa
Source: MapMan bin assignment (MapMan store resource 546)

NuA4 acetyltransferase complex (32):
aur62032684-ra, aur62001094-ra, aur62043886-ra, aur62015575-ra, aur62004690-ra, aur62008919-ra, aur62003370-ra, aur62018729-ra, aur62007927-ra, aur62007520-ra, aur62002135-ra, aur62025878-ra, aur62022848-ra, aur62032064-ra, aur62043806-ra, aur62011875-ra, aur62037589-ra, aur62043757-ra, aur62003942-ra, aur62042798-ra, aur62019612-ra, aur62024599-ra, aur62038257-ra, aur62029462-ra, aur62003112-ra,
aur62007270-ra, aur62011474-ra, aur62044202-ra, aur62023606-ra, aur62029850-ra, aur62011755-ra, aur62016582-ra

Acetyltransferase (4):
aur62001296-ra, aur62008957-ra, aur62014546-ra, aur62025681-ra

HD1-type deacetylase family (45):
aur62037691-ra, aur62009159-ra, aur62005172-ra, aur62024759-ra, aur62001836-ra, aur62020759-ra, aur62026526-ra, aur62000796-ra, aur62014284-ra, aur62022066-ra, aur62010560-ra, aur62003584-ra, aur62027255-ra, aur62000586-ra, aur62014568-ra, aur62036774-ra, aur62017897-ra, aur62028738-ra, aur62009624-ra, aur62034154-ra, aur62001548-ra, aur62038259-ra, aur62027953-ra, aur62036959-ra, aur62017329-ra,
aur62036028-ra, aur62033687-ra, aur62039393-ra, aur62020235-ra, aur62036027-ra, aur62006943-ra, aur62004809-ra, aur62033386-ra, aur62008521-ra, aur62009158-ra, aur62028014-ra, aur62003945-ra, aur62004271-ra, aur62026328-ra, aur62008158-ra, aur62022067-ra, aur62032194-ra, aur62020710-ra, aur62010712-ra, aur62021569-ra

HD2-type deacetylase (4):
aur62023943-ra, aur62033584-ra, aur62038297-ra, aur62041415-ra

SIRTUIN-type deacetylase (4):
aur62000523-ra, aur62006868-ra, aur62036459-ra, aur62017106-ra

MapMan bin: Chromatin organisation > post-translational histone modification > histone acetylation
Identifier: 12.3.2
Parent bin: Chromatin organisation > post-translational histone modification
Child terms with annotated genes: Chromatin organisation > post-translational histone modification > histone acetylation > NuA4 histone acetyltransferase complex (32); Chromatin organisation > post-translational histone modification > histone acetylation > histone acetyltransferase (HAC/HPCAT) (4); Chromatin organisation > post-translational histone modification > histone acetylation > HD1-type histone deacetylase family (45); Chromatin organisation > post-translational histone modification > histone acetylation > HD2-type histone deacetylase (HD2/HDT) (4); Chromatin organisation > post-translational histone modification > histone acetylation > SIRTUIN-type histone deacetylase (SRT) (4)
